One subsystem of EMBL GEMs Lentisphaera araneosa HTCC2155, a genome-scale metabolic model of Lentisphaera araneosa HTCC2155: 25 reactions and 17 genes.
The model file names no subsystems; reactions are grouped by the subsystem or pathway that their identifiers have in BiGG, VMH, KEGG or MetaCyc, so a group may be only a fragment of its pathway.

1. Adenylosuccinate synthase, EC 6.3.4.4
   L-Aspartate + GTP + IMP → N6-(1,2-Dicarboxyethyl)-AMP + GDP + 2 H+ + Phosphate  (cytosol)
   Genes: WP_007278570.1

2. Adenylsuccinate lyase, EC 4.3.2.2
   N6-(1,2-Dicarboxyethyl)-AMP ⇌ AMP + Fumarate  (cytosol)
   Genes: WP_007278537.1

3. Adenylosuccinate lyase, EC 4.3.2.2
   (S)-2-[5-Amino-1-(5-phospho-D-ribosyl)imidazole-4-carboxamido]succinate ⇌ 5-Amino-1-(5-Phospho-D-ribosyl)imidazole-4-carboxamide + Fumarate  (cytosol)
   Genes: WP_007278537.1

4. Phosphoribosylaminoimidazolecarboxamide formyltransferase, EC 2.1.2.3
   10-Formyltetrahydrofolate + 5-Amino-1-(5-Phospho-D-ribosyl)imidazole-4-carboxamide ⇌ 5-Formamido-1-(5-phospho-D-ribosyl)imidazole-4-carboxamide + 5,6,7,8-Tetrahydrofolate  (cytosol)
   Genes: WP_007278687.1

5. IMP cyclohydrolase, EC 3.5.4.10
   H2O + IMP ⇌ 5-Formamido-1-(5-phospho-D-ribosyl)imidazole-4-carboxamide  (cytosol)
   Genes: WP_007278687.1

6. Phosphoribosylglycinamide formyltransferase, EC 2.1.2.2
   10-Formyltetrahydrofolate + N1-(5-Phospho-D-ribosyl)glycinamide ⇌ N2-Formyl-N1-(5-phospho-D-ribosyl)glycinamide + H+ + 5,6,7,8-Tetrahydrofolate  (cytosol)

7. Phosphoribosylformylglycinamidine synthase, EC 6.3.5.3
   ATP + N2-Formyl-N1-(5-phospho-D-ribosyl)glycinamide + L-Glutamine + H2O → ADP + 2-(Formamido)-N1-(5-phospho-D-ribosyl)acetamidine + L-Glutamate + H+ + Phosphate  (cytosol)
   Genes: WP_007280154.1 and WP_040915259.1

8. Phosphoribosylaminoimidazole synthase, EC 6.3.3.1
   ATP + 2-(Formamido)-N1-(5-phospho-D-ribosyl)acetamidine → ADP + 5-amino-1-(5-phospho-D-ribosyl)imidazole + 2 H+ + Phosphate  (cytosol)

9. Phosphoribosylaminoimidazole carboxylase, EC 6.3.4.18
   5-amino-1-(5-phospho-D-ribosyl)imidazole + ATP + Bicarbonate → 5-phosphoribosyl-5-carboxyaminoimidazole + ADP + H+ + Phosphate  (cytosol)
   Genes: WP_007279098.1

10. Phosphoribosylaminoimidazole carboxylase (mutase rxn), EC 5.4.99.18
   5-amino-1-(5-phospho-D-ribosyl)imidazole-4-carboxylate ⇌ 5-phosphoribosyl-5-carboxyaminoimidazole  (cytosol)
   Genes: WP_007279098.1

11. Aspartate carbamoyltransferase, EC 2.1.3.2
   L-Aspartate + Carbamoyl phosphate → N-Carbamoyl-L-aspartate + H+ + Phosphate  (cytosol)

12. Dihydroorotase, EC 3.5.2.3
   (S)-Dihydroorotate + H2O ⇌ N-Carbamoyl-L-aspartate + H+  (cytosol)
   Genes: WP_007280567.1

13. CTP synthase (glutamine), EC 6.3.4.2
   ATP + L-Glutamine + H2O + UTP → ADP + CTP + L-Glutamate + 2 H+ + Phosphate  (cytosol)
   Genes: WP_007276829.1

14. Dihydoorotic acid dehydrogenase (quinone8)
   (S)-Dihydroorotate + Ubiquinone-8 → Orotate + Ubiquinol-8  (cytosol)
   Genes: WP_007279377.1

15. Orotate phosphoribosyltransferase, EC 2.4.2.10
   Orotidine 5'-phosphate + Diphosphate ⇌ Orotate + 5-Phospho-alpha-D-ribose 1-diphosphate  (cytosol)
   Genes: WP_007278706.1

16. Glutamine phosphoribosyldiphosphate amidotransferase, EC 2.4.2.14
   L-Glutamine + H2O + 5-Phospho-alpha-D-ribose 1-diphosphate → L-Glutamate + Diphosphate + 5-Phospho-beta-D-ribosylamine  (cytosol)
   Genes: WP_007277576.1

17. Phosphoribosylglycinamide synthase, EC 6.3.4.13
   ATP + Glycine + 5-Phospho-beta-D-ribosylamine ⇌ ADP + N1-(5-Phospho-D-ribosyl)glycinamide + H+ + Phosphate  (cytosol)
   Genes: WP_007277386.1

18. Dihydroorotic acid (menaquinone-8)
   (S)-Dihydroorotate + Menaquinone 8 → Menaquinol 8 + Orotate  (cytosol)
   Genes: WP_007279377.1

19. Dihydoorotic acid dehydrogenase  irreversible, EC 1.3.99.11
   (S)-Dihydroorotate + O2 → Hydrogen peroxide + Orotate  (cytosol)
   Genes: WP_007279377.1

20. IMP dehydrogenase, EC 1.1.1.205
   H2O + IMP + NAD+ → H+ + NADH + Xanthosine 5'-phosphate  (cytosol)
   Genes: WP_007281051.1

21. GMP synthase, EC 6.3.5.2
   ATP + Ammonium + Xanthosine 5'-phosphate → AMP + GMP + 2 H+ + Diphosphate  (cytosol)
   Genes: WP_007278460.1

22. Guanylate kinase  GMPdATP, EC 2.7.4.8
   DATP + GMP ⇌ DADP + GDP  (cytosol)
   Genes: WP_007278574.1

23. GMP synthase, EC 6.3.5.2
   ATP + L-Glutamine + H2O + Xanthosine 5'-phosphate → AMP + L-Glutamate + GMP + 2 H+ + Diphosphate  (cytosol)
   Genes: WP_007278460.1

24. Orotidine-5'-phosphate decarboxylase, EC 4.1.1.23
   H+ + Orotidine 5'-phosphate → CO2 + UMP  (cytosol)
   Genes: WP_007277222.1

25. Phosphoribosylaminoimidazolesuccinocarboxamide synthase, EC 6.3.2.6
   5-amino-1-(5-phospho-D-ribosyl)imidazole-4-carboxylate + L-Aspartate + ATP → (S)-2-[5-Amino-1-(5-phospho-D-ribosyl)imidazole-4-carboxamido]succinate + ADP + H+ + Phosphate  (cytosol)
   Genes: WP_007277422.1

Subsystem: Purine and Pyrimidine Biosynthesis